Aromatic amino acid biosynthesis in Candidatus Nanopelagicus limnes

Genome GCF_002287885.2 (Actinomycetota); 17 of 23 orthologous groups present.

- AroG2, 3-deoxy-D-arabino-heptulosonate 7-phosphate (DAHP) synthase (COG3200; EC 2.5.1.54): B1s21122_RS02465 (WP_095680805.1, 445 aa)
- AroB, 3-dehydroquinate synthetase (COG0337; EC 4.2.3.4): B1s21122_RS03360 (WP_095680637.1, 341 aa)
- AroQ, 3-dehydroquinate dehydratase (COG0757; EC 4.2.1.10): B1s21122_RS03355 (WP_095680638.1, 143 aa)
- AroE, Shikimate 5-dehydrogenase (COG0169; EC 1.1.1.25): B1s21122_RS03380 (WP_095680633.1, 265 aa)
- AroK, Shikimate kinase (COG0703; EC 2.7.1.71): B1s21122_RS03365 (WP_095680636.1, 171 aa)
- AroA, 5-enolpyruvylshikimate-3-phosphate synthase (COG0128; EC 2.5.1.19): B1s21122_RS01150 (WP_095681039.1, 431 aa)
- AroC, Chorismate synthase (COG0082; EC 4.2.3.5): B1s21122_RS03370 (WP_095680635.1, 394 aa)
- AroH, Chorismate mutase AroH (COG4401; EC 5.4.99.5): B1s21122_RS03055 (WP_095680695.1, 120 aa)
- PheA2, Prephenate dehydratase (COG0077; EC 4.2.1.51): B1s21122_RS00080 (WP_095680101.1, 276 aa)
- TyrA, Prephenate dehydrogenase (COG0287; EC 1.3.1.12): B1s21122_RS03060 (WP_095680694.1, 353 aa)
- TrpE, Anthranilate/para-aminobenzoate synthases component I (COG0147): B1s21122_RS02715 (WP_095680757.1, 499 aa), B1s21122_RS03520 (WP_095680606.1, 328 aa)
- PabA, Anthranilate/para-aminobenzoate synthase component II (glutamine amidotransferase) (COG0512): B1s21122_RS00060 (WP_095680097.1, 212 aa)
- TrpD, Anthranilate phosphoribosyltransferase glycosyltransferase domain (COG0547; EC 2.4.2.18): B1s21122_RS03655 (WP_095680583.1, 346 aa)
- TrpC, Indole-3-glycerol phosphate synthase (COG0134; EC 4.1.1.48): B1s21122_RS02720 (WP_095680756.1, 259 aa)
- TrpA, Tryptophan synthase alpha chain (COG0159; EC 4.2.1.20): B1s21122_RS02730 (WP_095680754.1, 267 aa)
- TrpB, Tryptophan synthase beta chain (COG0133; EC 4.2.1.20): B1s21122_RS02725 (WP_095680755.1, 404 aa)
- TrpB2, Predicted alternative tryptophan synthase beta-subunit (paralog of TrpB) (COG1350; EC 4.2.1.20): B1s21122_RS03635 (WP_095680587.1, 458 aa)
Not found in this genome: AroGA (COG2876), AroG1 (COG0722), AroD (COG0710), AroK2 (COG1685), PheA (COG1605), TrpF (COG0135)
